Organism: Arenimonas fontis. Proteins placed by automatic annotation (unreviewed entries).

Sub-pathway: L-seryl-tRNA(Sec) from L-serine and tRNA(Sec)
Step 1 of 1: serine--tRNA ligase (EC 6.1.1.11). Genes: serS (F0415_00505, A0A5B2ZG34)
  tRNA(Ser) + L-serine + ATP = L-seryl-tRNA(Ser) + AMP + diphosphate + H(+) [RHEA:12292]
  tRNA(Sec) + L-serine + ATP = L-seryl-tRNA(Sec) + AMP + diphosphate + H(+) [RHEA:42580]

Pathway: selenocysteinyl-tRNA(Sec) biosynthesis (aminoacyl-trna biosynthesis) in Arenimonas fontis.
